Organism: Hordeum vulgare
Source: MapMan bin assignment (PLAZA 5.0)

Phosphatidate (33):
Horvu_MOREX_1H01G214300, Horvu_MOREX_1H01G280100, Horvu_MOREX_1H01G321200, Horvu_MOREX_1H01G366100, Horvu_MOREX_1H01G418900, Horvu_MOREX_1H01G430900, Horvu_MOREX_1H01G465200, Horvu_MOREX_1H01G470500, Horvu_MOREX_2H01G156500, Horvu_MOREX_2H01G299900, Horvu_MOREX_2H01G672900, Horvu_MOREX_2H01G727100, Horvu_MOREX_3H01G190900, Horvu_MOREX_3H01G332000, Horvu_MOREX_3H01G465900, Horvu_MOREX_3H01G477200, Horvu_MOREX_3H01G488400, Horvu_MOREX_3H01G522000, Horvu_MOREX_3H01G638500, Horvu_MOREX_4H01G069300, Horvu_MOREX_4H01G429900, Horvu_MOREX_4H01G433800, Horvu_MOREX_4H01G539300, Horvu_MOREX_5H01G126600, Horvu_MOREX_5H01G140800,
Horvu_MOREX_5H01G170300, Horvu_MOREX_5H01G196700, Horvu_MOREX_5H01G697000, Horvu_MOREX_6H01G044800, Horvu_MOREX_6H01G526500, Horvu_MOREX_7H01G036600, Horvu_MOREX_7H01G390300, Horvu_MOREX_7H01G546700

Diacylglycerol (10):
Horvu_MOREX_7H01G070900, Horvu_MOREX_3H01G356400, Horvu_MOREX_1H01G536300, Horvu_MOREX_3H01G054900, Horvu_MOREX_4H01G311300, Horvu_MOREX_3H01G380800, Horvu_MOREX_6H01G377300, Horvu_MOREX_5H01G305700, Horvu_MOREX_7H01G473000, Horvu_MOREX_6H01G416100

Triacylglycerol (7):
Horvu_MOREX_1H01G114500, Horvu_MOREX_1H01G198200, Horvu_MOREX_3H01G071100, Horvu_MOREX_5H01G350900, Horvu_MOREX_6H01G428300, Horvu_MOREX_7H01G279600, Horvu_MOREX_7H01G511200

Phosphatidylethanolamine (20):
Horvu_MOREX_1H01G316800, Horvu_MOREX_1H01G376500, Horvu_MOREX_2H01G445300, Horvu_MOREX_2H01G721700, Horvu_MOREX_3H01G264100, Horvu_MOREX_3H01G523600, Horvu_MOREX_3H01G676600, Horvu_MOREX_3H01G688700, Horvu_MOREX_4H01G159800, Horvu_MOREX_4H01G532700, Horvu_MOREX_5H01G251000, Horvu_MOREX_5H01G280700, Horvu_MOREX_5H01G323800, Horvu_MOREX_5H01G357400, Horvu_MOREX_5H01G423500, Horvu_MOREX_5H01G711200, Horvu_MOREX_6H01G083600, Horvu_MOREX_6H01G433000, Horvu_MOREX_7H01G188200, Horvu_MOREX_7H01G563800

Phosphatidylcholine (15):
Horvu_MOREX_3H01G407200, Horvu_MOREX_3H01G384100, Horvu_MOREX_3H01G404000, Horvu_MOREX_6H01G208300, Horvu_MOREX_6H01G264900, Horvu_MOREX_6H01G389900, Horvu_MOREX_7H01G188200, Horvu_MOREX_3H01G310300, Horvu_MOREX_1H01G520700, Horvu_MOREX_3H01G133800, Horvu_MOREX_1H01G505800, Horvu_MOREX_6H01G332200, Horvu_MOREX_1H01G322700, Horvu_MOREX_7H01G528600, Horvu_MOREX_6H01G083600

Phosphatidylserine (2):
Horvu_MOREX_3H01G020600, Horvu_MOREX_1H01G546000

Phosphatidylglycerol (9):
Horvu_MOREX_1H01G018600, Horvu_MOREX_1H01G353400, Horvu_MOREX_3H01G421400, Horvu_MOREX_3H01G438500, Horvu_MOREX_3H01G474000, Horvu_MOREX_4H01G316100, Horvu_MOREX_5H01G685500, Horvu_MOREX_6H01G097200, Horvu_MOREX_7H01G110200

Cardiolipin (3):
Horvu_MOREX_3H01G471800 Horvu_MOREX_5H01G180700 Horvu_MOREX_5H01G470300

MapMan bin: Lipid metabolism > glycerolipid biosynthesis
Identifier: 5.2
Parent bin: Lipid metabolism
Child terms with annotated genes: Lipid metabolism > glycerolipid biosynthesis > phosphatidate (33); Lipid metabolism > glycerolipid biosynthesis > diacylglycerol (10); Lipid metabolism > glycerolipid biosynthesis > triacylglycerol (7); Lipid metabolism > glycerolipid biosynthesis > phosphatidylethanolamine (20); Lipid metabolism > glycerolipid biosynthesis > phosphatidylcholine (15); Lipid metabolism > glycerolipid biosynthesis > phosphatidylserine (2); Lipid metabolism > glycerolipid biosynthesis > phosphatidylglycerol (9); Lipid metabolism > glycerolipid biosynthesis > cardiolipin (3)
